KBase model GCF_000725425.1: Exchange and demand reactions
Organism: Palaeococcus pacificus DY20341
66 reactions.

Boundary reactions, extracellular space, leaves the system: Arsenate; Gly-Gln; CO2; Vitamin B12r; Gly-Tyr; Gly-Phe; Amylotriose; ala-L-asp-L; Thyminose; Gly-Cys; BET; ala-L-glu-L; Gly-Leu; Thiamin; L-Isoleucine; Hg2+; gly-glu-L; met-L-ala-L; L-Valine; Maltose; gly-asn-L; HYXN; Ala-His; Uracil; Gly-Met; L-Leucine; Cys-Gly; Maltohexaose; Formate; ala-L-Thr-L; D-Ribose; Ala-Gln; Cd2+; Arsenite; Cbl; L-alanylglycine; Ala-Leu; gly-pro-L; BIOT; L-Glutamate; gly-asp-L; PPi; L-Arabinose; Pb; Vitamin B12; L-Proline.

Boundary reactions, extracellular space, both ways: Fe2+; Co2+; Zn2+; Mg; Cl-; Mn2+; fe3; D-Glucose; NH3; Na+; Phosphate; Ca2+; K+; O2; H+; H2O; Cu2+; Sulfate.

Boundary reactions, cytosol, leaves the system: glycogen(n-1); Biomass.